beta-Alanine metabolism - Burkholderia thailandensis E254
KEGG pathway bthe00410
Organism: Burkholderia thailandensis E254 (Prokaryotes > Bacteria > Betaproteobacteria > Burkholderia)
Projected from a reference pathway through KEGG orthologs, so not all of it need apply to this organism.
Class: Metabolism > Metabolism of other amino acids

[Reactions]
  Propenoyl-CoA <=> 3-Hydroxypropionyl-CoA. 3-Hydroxypropionyl-CoA <=> Propenoyl-CoA + H2O (R03045, EC 4.2.1.17). Catalysed by enoyl-CoA hydratase: BTN_598; 3-hydroxyacyl-CoA dehydrogenase / enoyl-CoA hydratase / 3-hydroxybutyryl-CoA epimerase: BTN_1086.
  3-Oxopropanoate => Acetyl-CoA. 3-Oxopropanoate + CoA + NAD+ <=> Acetyl-CoA + CO2 + NADH + H+ (R00705, EC 1.2.1.18, 1.2.1.27). Catalysed by malonate-semialdehyde dehydrogenase (acetylating) / methylmalonate-semialdehyde dehydrogenase: mmsA (BTN_1012), mmsA (BTN_4069), mmsA (BTN_4212).
  3-Oxopropanoate => Acetyl-CoA. 3-Oxopropanoate + CoA + NADP+ <=> Acetyl-CoA + CO2 + NADPH + H+ (R00706, EC 1.2.1.18). Catalysed by malonate-semialdehyde dehydrogenase (acetylating) / methylmalonate-semialdehyde dehydrogenase: mmsA.
  3-Oxopropanoate <=> beta-Alanine. L-Alanine + 3-Oxopropanoate <=> Pyruvate + beta-Alanine (R00907, EC 2.6.1.18). Catalysed by beta-alanine--pyruvate transaminase: BTN_209, BTN_4070.
  beta-Alanine <=> 3-Oxopropanoate. beta-Alanine + 2-Oxoglutarate <=> 3-Oxopropanoate + L-Glutamate (R00908, EC 2.6.1.19). Catalysed by 4-aminobutyrate aminotransferase: gabT (BTN_4525).
  beta-Alanine => Pantothenate. ATP + (R)-Pantoate + beta-Alanine <=> AMP + Diphosphate + Pantothenate (R02473, EC 6.3.2.1). Catalysed by pantoate--beta-alanine ligase: panC (BTN_1859).
  L-Aspartate => beta-Alanine. L-Aspartate <=> beta-Alanine + CO2 (R00489, EC 4.1.1.11). Catalysed by aspartate 1-decarboxylase: panD (BTN_1858).
  3-Ureidopropionate <=> beta-Alanine. 3-Ureidopropionate + H2O <=> beta-Alanine + CO2 + Ammonia (R00905, EC 3.5.1.6). Catalysed by beta-ureidopropionase / N-carbamoyl-L-amino-acid hydrolase: BTN_3956.
  3-Aminopropanal => beta-Alanine. 3-Aminopropanal + NAD+ + H2O <=> beta-Alanine + NADH + H+ (R00904, EC 1.2.1.3). Catalysed by aldehyde dehydrogenase (NAD+): BTN_1887, BTN_2816.
  4-Aminobutyraldehyde => 4-Aminobutanoate. 4-Aminobutyraldehyde + NAD+ + H2O <=> 4-Aminobutanoate + NADH + H+ (R02549, EC 1.2.1.19, 1.2.1.3). Catalysed by aldehyde dehydrogenase (NAD+): BTN_1887, BTN_2816; aminobutyraldehyde dehydrogenase: prr (BTN_4498).
